Vesicle trafficking > retrograde trafficking > Retromer-mediated protein recycling > Retromer complex > component VPS35
Solanum lycopersicum, MapMan bin assignment (MapMan store resource 539)

Identifier: 22.2.4.1.1
Parent bin: Vesicle trafficking > retrograde trafficking > Retromer-mediated protein recycling > Retromer complex

Genes assigned to this bin (3):
- LOC101243768 (vacuolar protein sorting-associated protein 35A-like)
- LOC101249253 (vacuolar protein sorting-associated protein 35B)
- LOC101265987 (vacuolar protein sorting-associated protein 35A)
